LPS core biosynthesis in Bisgaardia hudsonensis

Class: Bacterial outer membrane biogenesis. Proteins placed by automatic annotation (unreviewed entries).

Member: lipid IVA 3-deoxy-D-manno-octulosonic acid transferase (EC 2.4.99.12). Genes: EV697_105107 (A0A4R2MZX7)
  lipid IVA (E. coli) + CMP-3-deoxy-beta-D-manno-octulosonate = alpha-Kdo-(2->6)-lipid IVA (E. coli) + CMP + H(+) [RHEA:28066]
Member: 3-deoxy-D-manno-octulosonic acid kinase (EC 2.7.1.166). Genes: kdkA (EV697_105105, A0A4R2MV32)
  an alpha-Kdo-(2->6)-lipid IVA + ATP = a 4-O-phospho-alpha-Kdo-(2->6)-lipid IVA + ADP + H(+) [RHEA:74271]
